L-histidine biosynthesis in Salibacter halophilus

Class: Amino-acid biosynthesis. Proteins placed by automatic annotation (unreviewed entries).

Sub-pathway: L-histidine from 5-phospho-alpha-D-ribose 1-diphosphate
Step 7 of 9: histidinol-phosphate transaminase (EC 2.6.1.9). Genes: hisC (F3059_13395, A0A6N6M167)
  L-histidinol phosphate + 2-oxoglutarate = 3-(imidazol-4-yl)-2-oxopropyl phosphate + L-glutamate [RHEA:23744]
